phaeogem Chordaria linearis: ergosterol biosynthesis II
Organism: Chordaria linearis
3 reactions and 8 genes.

1. RXN-13883
   fungisterol + 2 a ferrocytochrome b5 + dioxygen + 2 H+ -> ergosta-5,7-dienol + 2 a ferricytochrome b5 + 2 H2O  (cytosol)
   Genes: (C_linearis_contig97_17093_1) or (C_linearis_contig13_2536_1)

2. RXN-20445
   3 dioxygen + 4α, 14α-dimethyl ergosta-8,25(27)-dienol + 3 a reduced [NADPH-hemoprotein reductase] -> 4α-methyl ergosta-8,14,25(27)-trienol + formate + 3 an oxidized [NADPH-hemoprotein reductase] + 4 H2O + H+  (cytosol)
   Genes: (C_linearis_contig24_6057_1 and C_linearis_contig24_6173_1 and C_linearis_contig17_4092_1) or (C_linearis_contig24_6173_1 and C_linearis_contig17_4092_1) or (C_linearis_contig24_6057_1 and C_linearis_contig17_4093_1 and C_linearis_contig24_6173_1 and C_linearis_contig17_4092_1) or (C_linearis_contig24_6057_1) or (C_linearis_contig24_6173_1) or (C_linearis_contig17_4093_1)

3. RXN-20446
   4α-methyl ergosta-8,14,25(27)-trienol + NADPH + H+ -> 4α-methyl ergosta-8,25(27)-dienol + NADP+  (cytosol)
   Genes: (C_linearis_contig42_10437_1) or (C_linearis_contig23_5907_1)